Organism: Basilea psittacipulmonis DSM 24701, genome GCF_000743945.1 (Betaproteobacteria); 3 of 6 orthologous groups of one pathway present.

- PpsA, Phosphoenolpyruvate synthase/pyruvate phosphate dikinase (COG0574; EC 2.7.9.1;EC 2.7.9.2): IX83_RS04435 (WP_038499675.1, 790 aa)
  pyruvate + phosphate + ATP = phosphoenolpyruvate + AMP + diphosphate + H(+); pyruvate + ATP + H2O = phosphoenolpyruvate + AMP + phosphate + 2 H(+)
- Fbp, Fructose-1,6-bisphosphatase (COG0158; EC 3.1.3.11): IX83_RS04405 (WP_038499660.1, 329 aa)
  beta-D-fructose 1,6-bisphosphate + H2O = beta-D-fructose 6-phosphate + phosphate
- SuhB, Archaeal fructose-1,6-bisphosphatase (COG0483; EC 3.1.3.11): IX83_RS02625 (WP_038498894.1, 286 aa), IX83_RS05435 (WP_038500025.1, 262 aa)
  beta-D-fructose 1,6-bisphosphate + H2O = beta-D-fructose 6-phosphate + phosphate
Not found in this genome: PckA (COG1866), PckG (COG1274), FbpC (COG3855)

Pathway or system: Gluconeogenesis.
